Organism: Candidatus Protochlamydia naegleriophila. Proteins placed by automatic annotation (unreviewed entries).

Sub-pathway: UDP from UMP (UMPK route)
Step 1 of 1: UMP kinase (EC 2.7.4.22). Genes: pyrH (PNK_2249, A0A0U5JDA1)
  UMP + ATP = UDP + ADP [RHEA:24400]

Sub-pathway: CTP from UDP
Step 2 of 2: CTP synthase (glutamine hydrolyzing) (EC 6.3.4.2). Genes: pyrG (PNK_0979, A0A0U5CPF1)
  UTP + L-glutamine + ATP + H2O = CTP + L-glutamate + ADP + phosphate + 2 H(+) [RHEA:26426]
  UTP + NH4(+) + ATP = CTP + ADP + phosphate + 2 H(+) [RHEA:16597]
  L-glutamine + H2O = L-glutamate + NH4(+) [RHEA:15889]

Pathway: CTP biosynthesis via de novo pathway (pyrimidine metabolism) in Candidatus Protochlamydia naegleriophila.
